One subsystem of EMBL GEMs Agrococcus lahaulensis DSM 17612, a genome-scale metabolic model of Agrococcus lahaulensis DSM 17612: 11 reactions and 11 genes.
The model file names no subsystems; reactions are grouped by the subsystem or pathway that their identifiers have in BiGG, VMH, KEGG or MetaCyc, so a group may be only a fragment of its pathway.

1. Beta-D-Glucose-6-phosphate NADP+ 1-oxoreductase, EC 1.1.1.49
   Nicotinamide adenine dinucleotide phosphate + Beta D glucose 6 phosphate → 6-phospho-D-glucono-1,5-lactone + H+ + Nicotinamide adenine dinucleotide phosphate - reduced  (cytosol)
   Genes: WP_026372943.1

2. Glucose 6-phosphate dehydrogenase, EC 1.1.1.49
   D-Glucose 6-phosphate + Nicotinamide adenine dinucleotide phosphate ⇌ 6-phospho-D-glucono-1,5-lactone + H+ + Nicotinamide adenine dinucleotide phosphate - reduced  (cytosol)
   Genes: WP_026372943.1 or WP_035255225.1

3. 6-phosphogluconolactonase, EC 3.1.1.31
   6-phospho-D-glucono-1,5-lactone + H2O → 6-Phospho-D-gluconate + H+  (cytosol)
   Genes: WP_026374434.1

4. 6-phosphogluconate dehydratase, EC 4.2.1.12
   6-Phospho-D-gluconate → 2-Dehydro-3-deoxy-D-gluconate 6-phosphate + H2O  (cytosol)

5. 2-dehydro-3-deoxy-phosphogluconate aldolase, EC 4.1.2.55
   2-Dehydro-3-deoxy-D-gluconate 6-phosphate → Glyceraldehyde 3-phosphate + Pyruvate  (cytosol)
   Genes: WP_051222602.1

6. Transaldolase, EC 2.2.1.2
   Glyceraldehyde 3-phosphate + Sedoheptulose 7-phosphate ⇌ D-Erythrose 4-phosphate + D-Fructose 6-phosphate  (cytosol)
   Genes: WP_026374430.1 or WP_084155100.1

7. Transketolase, EC 2.2.1.1
   D-Erythrose 4-phosphate + D-Xylulose 5-phosphate ⇌ D-Fructose 6-phosphate + Glyceraldehyde 3-phosphate  (cytosol)
   Genes: WP_084155343.1

8. Transketolase, EC 2.2.1.1
   Alpha-D-Ribose 5-phosphate + D-Xylulose 5-phosphate ⇌ Glyceraldehyde 3-phosphate + Sedoheptulose 7-phosphate  (cytosol)
   Genes: WP_084155343.1

9. Phosphogluconate dehydrogenase, EC 1.1.1.44
   6-Phospho-D-gluconate + Nicotinamide adenine dinucleotide phosphate → CO2 + Nicotinamide adenine dinucleotide phosphate - reduced + D-Ribulose 5-phosphate  (cytosol)
   Genes: WP_026372970.1 or WP_084155189.1

10. Ribulose 5-phosphate 3-epimerase, EC 5.1.3.1
   D-Ribulose 5-phosphate ⇌ D-Xylulose 5-phosphate  (cytosol)
   Genes: WP_035254587.1

11. Ribose-5-phosphate isomerase, EC 5.3.1.6
   Alpha-D-Ribose 5-phosphate ⇌ D-Ribulose 5-phosphate  (cytosol)
   Genes: WP_026372583.1

Genes: WP_051222602.1, WP_026372943.1, WP_035255225.1, WP_026372970.1, WP_084155189.1, WP_026374434.1, WP_035254587.1, WP_026372583.1, WP_026374430.1, WP_084155100.1, WP_084155343.1

Subsystem: Pentose phosphate pathway